Glutathione metabolism in Pseudomonas vranovensis

Class: Sulfur metabolism. Proteins placed by automatic annotation (unreviewed entries).

Member: gamma-glutamyltransferase (EC 2.3.2.2); glutathione gamma-glutamate hydrolase (EC 3.4.19.13). Genes: BHU25_03335 (A0A423DYT8)
  an N-terminal (5-L-glutamyl)-[peptide] + an alpha-amino acid = 5-L-glutamyl amino acid + an N-terminal L-alpha-aminoacyl-[peptide] [RHEA:23904]
  glutathione + H2O = L-cysteinylglycine + L-glutamate [RHEA:28807]
  an S-substituted glutathione + H2O = an S-substituted L-cysteinylglycine + L-glutamate [RHEA:59468]
Member: glutathione gamma-glutamate hydrolase (EC 3.4.19.13); gamma-glutamyltransferase (EC 2.3.2.2). Genes: BHU25_01565 (A0A423E0X6)
  an S-substituted glutathione + H2O = an S-substituted L-cysteinylglycine + L-glutamate [RHEA:59468]
  an N-terminal (5-L-glutamyl)-[peptide] + an alpha-amino acid = 5-L-glutamyl amino acid + an N-terminal L-alpha-aminoacyl-[peptide] [RHEA:23904]
  glutathione + H2O = L-cysteinylglycine + L-glutamate [RHEA:28807]
